LDHAL6A
Organism: Homo sapiens
Evidence: text mining, prediction, high-throughput screens or automatic expansion of pathway diagrams; not curated as such by hand
Identifier: Q6ZMR3
Protein name: L-lactate dehydrogenase A-like 6A

Text-mined or predicted regulation:
Transcription factors without a cited paper, each regulates transcription of LDHAL6A: CEBPA, EGR1, FOS, GATA2, STAT1 [PAZAR, DoRothEA confidence D]